Fructose and mannose metabolism - Sulfobacillus thermotolerans
KEGG pathway sthr00051
Organism: Sulfobacillus thermotolerans (Prokaryotes > Bacteria > Clostridia > Sulfobacillus)
The steps and any description are KEGG's general ones. This genome's genes are matched to them by orthology.
Class: Metabolism > Carbohydrate metabolism

GDP-Man biosynthesis, Fru-6P => GDP-Man (module M01000, complete in this genome)
1) D-Fructose 6-phosphate <=> D-Mannose 6-phosphate. D-Mannose 6-phosphate <=> D-Fructose 6-phosphate (R00772, EC 5.3.1.8). Catalysed by mannose-6-phosphate isomerase: BXT84_13265.
2) D-Mannose 6-phosphate <=> D-Mannose 1-phosphate (R01818, EC 5.4.2.8). Catalysed by phosphomannomutase / phosphoglucomutase: BXT84_13110.
3) D-Mannose 1-phosphate => GDP-mannose. GTP + D-Mannose 1-phosphate <=> Diphosphate + GDP-mannose (R00885, EC 2.7.7.13). Catalysed by mannose-1-phosphate guanylyltransferase: BXT84_01765.

Further reactions
D-Fructose 1,6-bisphosphate => D-Fructose 6-phosphate. D-Fructose 1,6-bisphosphate + H2O <=> D-Fructose 6-phosphate + Orthophosphate (R00762, EC 3.1.3.11). Catalysed by fructose-1,6-bisphosphatase II: BXT84_13080.
D-Fructose 1,6-bisphosphate <=> D-Glyceraldehyde 3-phosphate. D-Fructose 1,6-bisphosphate <=> Glycerone phosphate + D-Glyceraldehyde 3-phosphate (R01068, EC 4.1.2.13). Catalysed by fructose-bisphosphate aldolase, class II: BXT84_06045; fructose-bisphosphate aldolase, class I: BXT84_04490.
D-Glyceraldehyde 3-phosphate <=> Glycerone phosphate (R01015, EC 5.3.1.1). Catalysed by triosephosphate isomerase (TIM): BXT84_02930.
D-Fructose 1-phosphate <=> Glycerone phosphate + D-Glyceraldehyde (R02568, EC 4.1.2.13). Catalysed by fructose-bisphosphate aldolase, class II: BXT84_06045; fructose-bisphosphate aldolase, class I: BXT84_04490.
D-Sorbitol <=> D-Fructose. D-Sorbitol + NAD+ <=> D-Fructose + NADH + H+ (R00875, EC 1.1.1.14). Catalysed by L-iditol 2-dehydrogenase: BXT84_10570.
alpha-D-Glucose <=> D-Fructose (R00878, EC 5.3.1.5). Catalysed by xylose isomerase: BXT84_10520.
L-Fuculose 1-phosphate => (S)-Lactaldehyde + Glycerone phosphate. L-Fuculose 1-phosphate <=> Glycerone phosphate + (S)-Lactaldehyde (R02262, EC 4.1.2.17). Catalysed by L-fuculose-phosphate aldolase: BXT84_00385.
D-Allose 6-phosphate <=> D-Allulose 6-phosphate (R09030, EC 5.3.1.6). Catalysed by ribose 5-phosphate isomerase B: BXT84_13025.

Modules complete in this genome
GDP-Man biosynthesis, Fru-6P => GDP-Man (M01000)
